Central Metabolism in Desulfomicrobium baculatum DSM 4028
Subsystem of EMBL GEMs Desulfomicrobium baculatum DSM 4028, a genome-scale metabolic model of Desulfomicrobium baculatum DSM 4028. It holds 3 reactions and 5 genes.
The model file names no subsystems; reactions are grouped by the subsystem or pathway that their identifiers have in BiGG, VMH, KEGG or MetaCyc, so a group may be only a fragment of its pathway.

reaction | equation | compartment | EC | gene rule | PMID
G3PD: Glycerol-3-phosphate dehydrogenase (FAD) | FAD + Glycerol 3-phosphate → Dihydroxyacetone phosphate + FADH2 | cytosol | 1.1.99.5 | WP_015774310.1 | -
IBTMr: Isobutyryl-CoA mutase | Butanoyl-CoA ⇌ Isobutyryl-CoA | cytosol | 5.4.99.13 | - | -
OOR2r: 2-ketoglutarate ferredoxin oxidoreductase | 2-Oxoglutarate + CoA + Ferredoxin (oxidized form 4:2) → CO2 + H+ + Succinyl-CoA + Ferredoxin (reduced form 4:2) | cytosol | - | WP_012805302.1 and WP_012805303.1 and WP_012805304.1 and WP_012805305.1 | -